Selenocysteinyl-tRNA(Sec) biosynthesis in Kordiimonas lacus

Class: Aminoacyl-tRNA biosynthesis. Proteins placed by automatic annotation (unreviewed entries).

Sub-pathway: L-seryl-tRNA(Sec) from L-serine and tRNA(Sec)
Step 1 of 1: serine--tRNA ligase (EC 6.1.1.11). Genes: serS (SAMN04488071_0824, A0A1G6VR45)
  tRNA(Sec) + L-serine + ATP = L-seryl-tRNA(Sec) + AMP + diphosphate + H(+) [RHEA:42580]
  tRNA(Ser) + L-serine + ATP = L-seryl-tRNA(Ser) + AMP + diphosphate + H(+) [RHEA:12292]
